LPS lipid A biosynthesis in Dictyoglomus thermophilum H-6-12

Class: Bacterial outer membrane biogenesis. Proteins placed by automatic annotation (unreviewed entries).

Member: UDP-3-O-(3-hydroxymyristoyl)glucosamine N-acyltransferase (EC 2.3.1.191). Genes: lpxD (DICTH_0661, B5YDC6)
  a UDP-3-O-[(3R)-3-hydroxyacyl]-alpha-D-glucosamine + a (3R)-hydroxyacyl-[ACP] = a UDP-2-N,3-O-bis[(3R)-3-hydroxyacyl]-alpha-D-glucosamine + holo-[ACP] + H(+) [RHEA:53836]
